2714353.3 (emmamglass/ProbioticsAndWomensHealth): Butanoate metabolism
Organism: Vescimonas fastidiosa
5 reactions and 11 genes.
The model file names no subsystems; reactions are grouped by the subsystem or pathway that their identifiers have in BiGG, VMH, KEGG or MetaCyc, so a group may be only a fragment of its pathway.
Identifiers like tmt:Tmath_1880 are KEGG genes, often of other species, which seem to stand in for this genome's matching genes.

1. Butanoyl-Coa:Phosphate Butanoyltransferase, EC 2.3.1.19
   Phosphate + Butyryl-CoA ⇌ Butanoylphosphate + CoA  (cytosol)
   Genes: tmt:Tmath_1880 or cdf:CD630_07150

2. Atp:Butanoate 1-Phosphotransferase, EC 2.7.2.7
   Butyrate + ATP ⇌ Butanoylphosphate + ADP  (cytosol)
   Genes: mdv:C5Q96_01530 or csq:CSCA_4348

3. Vinylacetyl-CoA delta3-delta2-isomerase, EC 5.3.3.3
   3-Butenoyl-CoA ⇌ Crotonyl-CoA  (cytosol)
   Genes: ova:OBV_35330

4. Butanoyl-CoA:acetate CoA-transferase, EC 2.8.3.8
   Acetate + Butyryl-CoA ⇌ Acetyl-CoA + Butyrate  (cytosol)
   Genes: fpla:A4U99_00285 or ibu:IB211_03340

5. RXN-8889, EC 2.8.3.-
   4-Hydroxybutanoate + Acetyl-CoA ⇌ 4-Hydroxybutyryl-CoA + Acetate  (cytosol)
   Genes: med:MELS_0437 or cct:CC1_23390 or mhw:ACT01_11625 or ova:OBV_40160